Organism: Xenopus tropicalis

Inferred computationally, by protein orthology, from the curated human pathway; names of forms and residue numbers follow that pathway's proteins.

Steps in order:

Reaction 1: Glycosylation of Hh
Hh precursors => NglycoAsn-Hh precursors
Location: endoplasmic reticulum lumen
Where:
  Hh precursors = any of 2xHC-SHH(24-462) (shh), 2xHC-DHH(23-396) (dhh), 2xHC-IHH(28-411) (ihh)
  2xHC-SHH(24-462) (shh): with L-cystine (cross-link) at 198
  2xHC-DHH(23-396) (dhh): with L-cystine (cross-link) at 199
  2xHC-IHH(28-411) (ihh): with L-cystine (cross-link) at 203
  NglycoAsn-Hh precursors = any of N4glycoAsn-2xHC-SHH(24-462) (shh), N4glycoAsn-2xHC-DHH(23-396) (dhh), N4glycoAsn-2xHC-IHH(28-411) (ihh)
  N4glycoAsn-2xHC-SHH(24-462) (shh): with L-cystine (cross-link) at 198, N4-glycosyl-L-asparagine at 278
  N4glycoAsn-2xHC-DHH(23-396) (dhh): with L-cystine (cross-link) at 199, N4-glycosyl-L-asparagine
  N4glycoAsn-2xHC-IHH(28-411) (ihh): with L-cystine (cross-link) at 203, N4-glycosyl-L-asparagine at 282
Evidence (PubMed): 23867461, 16335952
Followed by: step 2

Reaction 2: P4HB forms mixed disulphides with Hh precursors
NglycoAsn-Hh precursors + P4HB => NglycoAsn-Hh precursors:P4HB
Location: endoplasmic reticulum lumen
Where:
  NglycoAsn-Hh precursors:P4HB = complex of NglycoAsn-Hh precursors, P4HB
Evidence (PubMed): 21357747, 21257310
Followed by: step 3

Reaction 3: Autoproteolytic cleavage of Hh precursors
CHOL + NglycoAsn-Hh precursors:P4HB => N-terminal CHOL-Hh fragments + Hh-C + P4HB
Location: endoplasmic reticulum lumen
Enzyme or catalyst: NglycoAsn-Hh precursors:P4HB, endopeptidase activity
Where:
  CHOL = cholesterol
  N-terminal CHOL-Hh fragments = any of CHOL-SHH(24-197) (shh), CHOL-DHH(23-198) (dhh), CHOL-IHH(28-202) (ihh)
  CHOL-SHH(24-197) (shh): with glycine cholesterol ester at 197
  CHOL-DHH(23-198) (dhh): with glycine cholesterol ester at 198
  CHOL-IHH(28-202) (ihh): with glycine cholesterol ester at 202
  Hh-C = any of N4glycoAsn-SHH(198-462) (shh), N4glycoAsn-DHH(199-396) (dhh), N4glycoAsn-IHH(203-411) (ihh)
  N4glycoAsn-SHH(198-462) (shh): with N4-glycosyl-L-asparagine at 278
  N4glycoAsn-DHH(199-396) (dhh): with N4-glycosyl-L-asparagine
  N4glycoAsn-IHH(203-411) (ihh): with N4-glycosyl-L-asparagine at 282
Evidence (PubMed): 17126548, 16282375, 7885476, 15163793, 19081070, 17507410, 21357747, 7985023, 8689684, 15292211, 8824192, 19603532, 16611729, 9593755
Followed by: step 4, step 9

Reaction 4: C-terminal Hh fragments are bound by lectins
Hh-C [endoplasmic reticulum lumen] + OS9/ERLEC1 [endoplasmic reticulum membrane] => C-terminal Hh fragments:OS9/ERLEC1 [endoplasmic reticulum lumen]
Where:
  OS9/ERLEC1 = any of ERLEC1, OS9
  C-terminal Hh fragments:OS9/ERLEC1 = complex of Hh-C, OS9/ERLEC1
Evidence (PubMed): 19346256, 18264092, 23719536, 21357747, 19002207, 23867461, 18711132, 18502753
Followed by: step 5

Reaction 5: C-terminal Hh fragments are recruited to SEL1:SYVN1 at the ER membrane
C-terminal Hh fragments:OS9/ERLEC1 [endoplasmic reticulum lumen] + SEL1:SYVN1 dimer:DERL2:VCP hexamer [endoplasmic reticulum membrane] => C-terminal Hh fragments:ERLEC/OS9:SEL1:SYVN1dimer:DERL2:VCP hexamer [endoplasmic reticulum membrane]
Where:
  SEL1:SYVN1 dimer:DERL2:VCP hexamer = complex of SEL1L, SYVN1 dimer, DERL2, VCP hexamer
  SYVN1 dimer = complex of 2 SYVN1(1-617)
  VCP hexamer = complex of 6 VCP
  C-terminal Hh fragments:ERLEC/OS9:SEL1:SYVN1dimer:DERL2:VCP hexamer = complex of C-terminal Hh fragments:OS9/ERLEC1, SEL1:SYVN1 dimer:DERL2:VCP hexamer
Evidence (PubMed): 18264092, 21357747, 19002207, 18711132, 23867461, 18502753
Followed by: step 6

Reaction 6: SYVN1 ubiquitinates Hh C-terminal fragments
C-terminal Hh fragments:ERLEC/OS9:SEL1:SYVN1dimer:DERL2:VCP hexamer [endoplasmic reticulum membrane] + ubiquitin [cytosol] => ub-C-terminal Hh fragments:ERLEC/OS9:SEL1:SYVN1dimer:DERL2:VCP hexamer [endoplasmic reticulum membrane]
Enzyme or catalyst: C-terminal Hh fragments:ERLEC/OS9:SEL1:SYVN1dimer:DERL2:VCP hexamer [endoplasmic reticulum membrane], ubiquitin-protein transferase activity (active unit: SYVN1 dimer) (EC 6.3.2.19)
Where:
  ubiquitin = any of rps27a(1-76), ubc, uba52
  ub-C-terminal Hh fragments:ERLEC/OS9:SEL1:SYVN1dimer:DERL2:VCP hexamer = complex of ub C-terminal Hh fragments, SEL1:SYVN1 dimer:DERL2:VCP hexamer, OS9/ERLEC1
  ub C-terminal Hh fragments = any of ub-N4glycoAsn-SHH(198-462) (shh), ub-N4glycoAsn-DHH(199-396) (dhh), ub-N4glycoAsn-IHH(203-411) (ihh)
  ub-N4glycoAsn-SHH(198-462) (shh): with N4-glycosyl-L-asparagine at 278, ubiquitinylated lysine
  ub-N4glycoAsn-DHH(199-396) (dhh): with N4-glycosyl-L-asparagine, ubiquitinylated lysine
  ub-N4glycoAsn-IHH(203-411) (ihh): with N4-glycosyl-L-asparagine at 282, ubiquitinylated lysine
Evidence (PubMed): 21357747
Followed by: step 7

Reaction 7: VCP-catalyzed ATP hydrolysis promotes the translocation of Hh-C into the cytosol
ub-C-terminal Hh fragments:ERLEC/OS9:SEL1:SYVN1dimer:DERL2:VCP hexamer [endoplasmic reticulum membrane] + 6 H2O [cytosol] + 6 ATP [cytosol] => 6 ADP [cytosol] + 6 phosphate [cytoplasm] + ub C-terminal Hh fragments [cytosol] + SEL1:SYVN1 dimer:DERL2:VCP hexamer [endoplasmic reticulum membrane] + OS9/ERLEC1 [endoplasmic reticulum membrane]
Enzyme or catalyst: ub-C-terminal Hh fragments:ERLEC/OS9:SEL1:SYVN1dimer:DERL2:VCP hexamer [endoplasmic reticulum membrane], ABC-type transporter activity (active unit: VCP hexamer)
Evidence (PubMed): 21357747, 19002207, 23867461
Followed by: step 8

Reaction 8: Hh C-terminal fragments are degraded by the proteasome
ub C-terminal Hh fragments => ubiquitin
Location: cytosol
Enzyme or catalyst: 26S proteasome, endopeptidase activity
Where:
  26S proteasome = complex of 20S core particle, 19S regulatory particle
  20S core particle = complex of 2 20S CP inner ring, 2 20S CP outer ring
  20S CP inner ring = complex of PSMB2, Ghost homologue of PSMB3, Ghost homologue of PSMB5, PSMB1, Ghost homologue of PSMB6, Ghost homologue of PSMB7, Ghost homologue of PSMB4
  20S CP outer ring = complex of PSMA3, PSMA1, PSMA6, PSMA7, PSMA2, PSMA4, PSMA5
  19S regulatory particle = complex of 19S RP base, 19S RP lid
  19S RP base = complex of PSMD1, Ghost homologue of ADRM1, PSMC2:PSMC1:PSMD2, PSMC3:PSMC6, PSMC4:PSMC5
  PSMC2:PSMC1:PSMD2 = complex of PSMD2, PSMC2:PSMC1
  PSMC2:PSMC1 = complex of PSMC1, PSMC2
  PSMC3:PSMC6 = complex of PSMC3, PSMC6
  PSMC4:PSMC5 = complex of PSMC4, PSMC5
  19S RP lid = complex of 19S RP lid particle 2, PSMD8
  19S RP lid particle 2 = complex of 19S RP Lid Module 1, 19S RP lid particle 3
  19S RP Lid Module 1 = complex of PSMD11, PSMD7:PSMD12:PSMD13:PSMD14
  PSMD7:PSMD12:PSMD13:PSMD14 = complex of PSMD13, PSMD7, PSMD14, PSMD12
  19S RP lid particle 3 = complex of PSMD6, PSMD3, Ghost homologue of SEM1
Evidence (PubMed): 21357747, 23867461

Reaction 9: HHAT palmitoylates Hh N-terminal fragment
Palmitoyl-CoA + N-terminal CHOL-Hh fragments => CoA-SH + CHOL-N-palmitoyl-L-cysteine Hh
Location: endoplasmic reticulum lumen
Enzyme or catalyst: HHAT [endoplasmic reticulum membrane], obsolete O-acyltransferase activity (EC 2.3.1)
Where:
  CoA-SH = coenzyme A(4-)
  CHOL-N-palmitoyl-L-cysteine Hh = any of CHOL-N-palmitoyl-L-cysteine-SHH(24-197) (shh), CHOL-N-palmitoyl-L-cysteine-DHH(23-198) (dhh), CHOL-N-palmitoyl-L-cysteine-IHH(28-202) (ihh)
  CHOL-N-palmitoyl-L-cysteine-SHH(24-197) (shh): with glycine cholesterol ester at 197, N-palmitoyl-L-cysteine at 24
  CHOL-N-palmitoyl-L-cysteine-DHH(23-198) (dhh): with glycine cholesterol ester at 198, N-palmitoyl-L-cysteine at 23
  CHOL-N-palmitoyl-L-cysteine-IHH(28-202) (ihh): with glycine cholesterol ester at 202, N-palmitoyl-L-cysteine at 28
Evidence (PubMed): 20585641, 10984056, 11486055, 24784881, 23112049, 18534984, 15075292, 9593755
Followed by: step 10

Reaction 10: Hh-Np traffics to the plasma membrane
CHOL-N-palmitoyl-L-cysteine Hh [endoplasmic reticulum lumen] => CHOL-N-palmitoyl-L-cysteine Hh [plasma membrane]
Evidence (PubMed): 23719536, 21257310

Members (sub-pathways included) (41): derl2, dhh, disp2, erlec1, hhat, ihh, os9, p4hb, psma1, psma2, psma3, psma4, psma5, psma6, psma7, psmb1, psmb2, psmc1, psmc2, psmc3, psmc4, psmc5, psmc6, psmd1, psmd11, psmd12, psmd13, psmd14, psmd2, psmd3, psmd6, psmd7, psmd8, rps27a, scube2, sel1l, shh, syvn1, uba52, ubc, vcp

These steps make up the pathway: Hedgehog ligand biogenesis
Reactome R-XTR-5358346

Part of: Signaling by Hedgehog
Sub-pathways:
- Release of Hh-Np from the secreting cell

Evidence (PubMed): 16396909, 15163793, 23565096, 18585355, 21357747, 21257310, 22902404, 8824192, 11486055, 23719536, 15075292, 11395778, 9593755